A KEGG organism pathway
Organism: Hyphomicrobium sp. MC1 (Prokaryotes > Bacteria > Alphaproteobacteria > Hyphomicrobium)
Projected from a reference pathway through KEGG orthologs, so not all of it need apply to this organism.

Reactions:
Chloranil => Tetrachlorohydroquinone. Tetrachlorohydroquinone + NAD+ <=> Chloranil + NADH + H+ (R11585, EC 1.1.1.404). Catalysed by tetrachlorobenzoquinone reductase: pobB (HYPMC_3536).
2,5-Dichloro-carboxymethylenebut-2-en-4-olide => 2,5-Dichloro-4-oxohex-2-enedioate. 2,5-Dichloro-carboxymethylenebut-2-en-4-olide + H2O <=> 2,5-Dichloro-4-oxohex-2-enedioate (R06835, EC 3.1.1.45). Catalysed by carboxymethylenebutenolidase: HYPMC_0569, HYPMC_3648, HYPMC_3728.
cis-2-Chloro-4-carboxymethylenebut-2-en-1,4-olide => 2-Chloromaleylacetate. cis-2-Chloro-4-carboxymethylenebut-2-en-1,4-olide + H2O <=> 2-Chloromaleylacetate (R05511, EC 3.1.1.45). Catalysed by carboxymethylenebutenolidase: HYPMC_0569, HYPMC_3648, HYPMC_3728.
trans-4-Carboxymethylenebut-2-en-4-olide => 2-Maleylacetate. trans-4-Carboxymethylenebut-2-en-4-olide + H2O <=> 2-Maleylacetate (R06838, EC 3.1.1.45). Catalysed by carboxymethylenebutenolidase: HYPMC_0569, HYPMC_3648, HYPMC_3728.
cis-4-Carboxymethylenebut-2-en-4-olide => 2-Maleylacetate. cis-4-Carboxymethylenebut-2-en-4-olide + H2O <=> 2-Maleylacetate (R03893, EC 3.1.1.45). Catalysed by carboxymethylenebutenolidase: HYPMC_0569, HYPMC_3648, HYPMC_3728.
Protoanemonin => cis-Acetylacrylate. Protoanemonin + H2O <=> cis-Acetylacrylate (R05510, EC 3.1.1.45). Catalysed by carboxymethylenebutenolidase: HYPMC_0569, HYPMC_3648, HYPMC_3728.
4-Chlorocatechol => 5-Chloro-2-hydroxymuconic semialdehyde. 4-Chlorocatechol + Oxygen <=> 5-Chloro-2-hydroxymuconic semialdehyde (R05406, EC 1.13.11.2). Catalysed by catechol 2,3-dioxygenase: HYPMC_2047.
2,3,5-Trichlorodienelactone => 2,3,5-Trichloromaleylacetate. 2,3,5-Trichlorodienelactone + H2O <=> 2,3,5-Trichloromaleylacetate (R09136, EC 3.1.1.45). Catalysed by carboxymethylenebutenolidase: HYPMC_0569, HYPMC_3648, HYPMC_3728.

Name of this pathway: Chlorocyclohexane and chlorobenzene degradation - Hyphomicrobium sp. MC1
KEGG pathway hmc00361
Class: Metabolism > Xenobiotics biodegradation and metabolism
